UMP biosynthesis via salvage pathway in Arthrobacter yangruifuii

Class: Pyrimidine metabolism. Proteins placed by automatic annotation (unreviewed entries).

Sub-pathway: UMP from uracil
Step 1 of 1: uracil phosphoribosyltransferase (EC 2.4.2.9). Genes: upp (GD627_15365, A0A5N6ME64)
  UMP + diphosphate = 5-phospho-alpha-D-ribose 1-diphosphate + uracil [RHEA:13017]
